AGORA2 Streptomyces massiliensis AP10: Glycine, serine, alanine, and threonine metabolism
Organism: Streptomyces massiliensis AP10
17 reactions and 32 genes.

reaction | equation | compartment | EC | gene rule | PMID
aspartate kinase, irreversible | L-aspartate + ATP => 4-Phospho-L-aspartate + ADP | cytosol | - | Streptomyces_massiliensis_AP10.RAST.CDS.959 | -
aspartate-semialdehyde dehydrogenase | L-Aspartate 4-semialdehyde + Nicotinamide adenine dinucleotide phosphate + hydrogenphosphate <=> 4-Phospho-L-aspartate + proton + Nicotinamide adenine dinucleotide phosphate - reduced | cytosol | 1.2.1.11 | Streptomyces_massiliensis_AP10.RAST.CDS.2453 | -
Choline sulfate sulfohydrolase | Choline sulfate + Water => Choline + proton + sulfate | cytosol | 3.1.6.6 | Streptomyces_massiliensis_AP10.RAST.CDS.1884 or Streptomyces_massiliensis_AP10.RAST.CDS.3533 | -
pro-D[c]:oxygen oxidoreductase (deaminating) | O2 + D-proline => 1-pyrroline-2-carboxylate + Hydrogen peroxide + proton | cytosol | 1.4.3.3 | Streptomyces_massiliensis_AP10.RAST.CDS.3797 or Streptomyces_massiliensis_AP10.RAST.CDS.6111 | -
homoserine dehydrogenase (NADH) | L-homoserine + Nicotinamide adenine dinucleotide <=> L-Aspartate 4-semialdehyde + proton + Nicotinamide adenine dinucleotide - reduced | cytosol | 1.1.1.3 | Streptomyces_massiliensis_AP10.RAST.CDS.3616 | -
homoserine dehydrogenase (NADPH) | L-homoserine + Nicotinamide adenine dinucleotide phosphate <=> L-Aspartate 4-semialdehyde + proton + Nicotinamide adenine dinucleotide phosphate - reduced | cytosol | 1.1.1.3 | Streptomyces_massiliensis_AP10.RAST.CDS.3616 | -
homoserine kinase | ATP + L-homoserine => ADP + proton + O-phosphonato-L-homoserine(2-) | cytosol | 2.7.1.39 | Streptomyces_massiliensis_AP10.RAST.CDS.5089 or Streptomyces_massiliensis_AP10.RAST.CDS.3614 | -
Threonine Synthase | Water + O-phosphonato-L-homoserine(2-) => hydrogenphosphate + L-threonine | cytosol | 4.2.3.1 | Streptomyces_massiliensis_AP10.RAST.CDS.4865 or Streptomyces_massiliensis_AP10.RAST.CDS.3615 | -
Threonine Aldolase | L-threonine <=> Acetaldehyde + Glycine | cytosol | 4.1.2.5 | Streptomyces_massiliensis_AP10.RAST.CDS.4034 | -
glycine-cleavage complex | Glycine + proton + Lipoylprotein => S-Aminomethyldihydrolipoylprotein + Carbon dioxide | cytosol | 1.4.4.2 | Streptomyces_massiliensis_AP10.RAST.CDS.4424 | -
glycine cleavage complex | S-Aminomethyldihydrolipoylprotein + 5,6,7,8-Tetrahydrofolate => Dihydrolipolprotein + 5,10-Methylenetetrahydrofolate + Ammonium | cytosol | 2.1.2.10 | Streptomyces_massiliensis_AP10.RAST.CDS.419 and Streptomyces_massiliensis_AP10.RAST.CDS.418 | -
glycine-cleavage complex | Dihydrolipolprotein + Nicotinamide adenine dinucleotide => proton + Lipoylprotein + Nicotinamide adenine dinucleotide - reduced | cytosol | 1.8.1.4 | (Streptomyces_massiliensis_AP10.RAST.CDS.6510 or Streptomyces_massiliensis_AP10.RAST.CDS.3076) or (Streptomyces_massiliensis_AP10.RAST.CDS.418 and Streptomyces_massiliensis_AP10.RAST.CDS.4424) or (Streptomyces_massiliensis_AP10.RAST.CDS.418 and unknown genes | -
Glycine Hydroxymethyltransferase, Reversible | L-serine + 5,6,7,8-Tetrahydrofolate <=> Glycine + Water + 5,10-Methylenetetrahydrofolate | cytosol | 2.1.2.1 | Streptomyces_massiliensis_AP10.RAST.CDS.4141 | -
L-Threonine Deaminase | L-threonine => 2-Oxobutanoate + Ammonium | cytosol | 4.3.1.19 | Streptomyces_massiliensis_AP10.RAST.CDS.1575 | -
3-Phospho-D-glycerateNAD+ 2-oxidoreductase | 3-Phospho-D-glycerate + Nicotinamide adenine dinucleotide <=> 3-phosphonatooxypyruvate(3-) + proton + Nicotinamide adenine dinucleotide - reduced | cytosol | 1.1.1.95 | Streptomyces_massiliensis_AP10.RAST.CDS.5902 or Streptomyces_massiliensis_AP10.RAST.CDS.4238 or Streptomyces_massiliensis_AP10.RAST.CDS.2374 or Streptomyces_massiliensis_AP10.RAST.CDS.6142 or Streptomyces_massiliensis_AP10.RAST.CDS.456 or Streptomyces_massiliensis_AP10.RAST.CDS.5882 or Streptomyces_massiliensis_AP10.RAST.CDS.447 or Streptomyces_massiliensis_AP10.RAST.CDS.1551 | -
Phosphoserine Transaminase | 3-phosphonatooxypyruvate(3-) + L-glutamate => 2-Oxoglutarate + O-Phospho-L-serine | cytosol | 2.6.1.52 | Streptomyces_massiliensis_AP10.RAST.CDS.4938 | -
Phosphoserine Phosphatase (L-Serine) | Water + O-Phospho-L-serine => hydrogenphosphate + L-serine | cytosol | 3.1.3.3 | Streptomyces_massiliensis_AP10.RAST.CDS.7085 or Streptomyces_massiliensis_AP10.RAST.CDS.2226 or Streptomyces_massiliensis_AP10.RAST.CDS.1004 or Streptomyces_massiliensis_AP10.RAST.CDS.4272 | -

Genes: Streptomyces_massiliensis_AP10.RAST.CDS.2453, Streptomyces_massiliensis_AP10.RAST.CDS.959, Streptomyces_massiliensis_AP10.RAST.CDS.1884, Streptomyces_massiliensis_AP10.RAST.CDS.3533, Streptomyces_massiliensis_AP10.RAST.CDS.3797, Streptomyces_massiliensis_AP10.RAST.CDS.6111, Streptomyces_massiliensis_AP10.RAST.CDS.4424, Streptomyces_massiliensis_AP10.RAST.CDS.419, Streptomyces_massiliensis_AP10.RAST.CDS.418, Streptomyces_massiliensis_AP10.RAST.CDS.6510, Streptomyces_massiliensis_AP10.RAST.CDS.3076, Streptomyces_massiliensis_AP10.RAST.CDS.4141, Streptomyces_massiliensis_AP10.RAST.CDS.3616, Streptomyces_massiliensis_AP10.RAST.CDS.5089, Streptomyces_massiliensis_AP10.RAST.CDS.3614, Streptomyces_massiliensis_AP10.RAST.CDS.5902, Streptomyces_massiliensis_AP10.RAST.CDS.4238, Streptomyces_massiliensis_AP10.RAST.CDS.2374, Streptomyces_massiliensis_AP10.RAST.CDS.6142, Streptomyces_massiliensis_AP10.RAST.CDS.456, Streptomyces_massiliensis_AP10.RAST.CDS.5882, Streptomyces_massiliensis_AP10.RAST.CDS.447, Streptomyces_massiliensis_AP10.RAST.CDS.1551, Streptomyces_massiliensis_AP10.RAST.CDS.4938, Streptomyces_massiliensis_AP10.RAST.CDS.7085, Streptomyces_massiliensis_AP10.RAST.CDS.2226, Streptomyces_massiliensis_AP10.RAST.CDS.1004, Streptomyces_massiliensis_AP10.RAST.CDS.4272, Streptomyces_massiliensis_AP10.RAST.CDS.4034, Streptomyces_massiliensis_AP10.RAST.CDS.1575, Streptomyces_massiliensis_AP10.RAST.CDS.4865, Streptomyces_massiliensis_AP10.RAST.CDS.3615